16S rRNA modification in Thermospira aquatica F1F22

Genome GCF_023525255.1 (Spirochaetota); 8 of 16 orthologous groups present.

- RsmA, 16S rRNA A1518 and A1519 N6-dimethyltransferase RsmA/KsgA/DIM1 (COG0030; EC 2.1.1.182): KDW03_RS07035 (WP_271434384.1, 281 aa)
  adenosine(1518)/adenosine(1519) in 16S rRNA + 4 S-adenosyl-L-methionine = N(6)-dimethyladenosine(1518)/N(6)-dimethyladenosine(1519) in 16S rRNA + 4 S-adenosyl-L-homocysteine + 4 H(+)
- RsmD, 16S rRNA G966 N2-methylase RsmD (COG0742; EC 2.1.1.171): KDW03_RS12115 (WP_271435334.1, 179 aa)
  guanosine(966) in 16S rRNA + S-adenosyl-L-methionine = N(2)-methylguanosine(966) in 16S rRNA + S-adenosyl-L-homocysteine + H(+)
- RsmE, 16S rRNA U1498 N3-methylase RsmE (COG1385; EC 2.1.1.193): KDW03_RS04390 (WP_271436182.1, 250 aa)
  uridine(1498) in 16S rRNA + S-adenosyl-L-methionine = N(3)-methyluridine(1498) in 16S rRNA + S-adenosyl-L-homocysteine + H(+)
- RsmG, 16S rRNA G527 N7-methylase RsmG (COG0357; EC 2.1.1.170): KDW03_RS08805 (WP_271434712.1, 189 aa)
  guanosine(527) in 16S rRNA + S-adenosyl-L-methionine = N(7)-methylguanosine(527) in 16S rRNA + S-adenosyl-L-homocysteine
- RmsH, 16S rRNA C1402 N4-methylase RsmH (COG0275; EC 2.1.1.199): KDW03_RS00310 (WP_271435417.1, 295 aa)
  cytidine(1402) in 16S rRNA + S-adenosyl-L-methionine = N(4)-methylcytidine(1402) in 16S rRNA + S-adenosyl-L-homocysteine + H(+)
- RsmI, 16S rRNA C1402 (ribose-2'-O) methylase RsmI (COG0313; EC 2.1.1.198): KDW03_RS02270 (WP_271435781.1, 231 aa)
  cytidine(1402) in 16S rRNA + S-adenosyl-L-methionine = 2'-O-methylcytidine(1402) in 16S rRNA + S-adenosyl-L-homocysteine + H(+)
- RimM, 16S rRNA maturation factor RimM (COG0806): KDW03_RS07745 (WP_271434510.1, 172 aa)
- YbeY, 16S rRNA maturation RNase YbeY (COG0319): KDW03_RS00675 (WP_271435483.1, 179 aa)
Not found in this genome: RsmB (COG0144), RsmC (COG2813), RsuA (COG1187), IMP4 (COG2136), Nop10 (COG2260), Tsr3 (COG2042), GAR1 (COG3277), RlmE (COG0293)
